EMBL GEMs Bartonella tamiae Th307: PHAs Metabolism
Organism: Bartonella tamiae Th307
6 reactions.
The model file names no subsystems; reactions are grouped by the subsystem or pathway that their identifiers have in BiGG, VMH, KEGG or MetaCyc, so a group may be only a fragment of its pathway.

1. 3 Hydroxyacyl ACPCoA Transacylase (3HAACOAT120)
   (R)-3-Hydroxydodecanoyl-[acyl-carrier protein] + Coenzyme A ⇌ Acyl carrier protein + (R)-3-Hydroxydodecanoyl-CoA  (cytosol)

2. 3 Hydroxyacyl ACPCoA Transacylase (3HAACOAT60)
   (R)-3-Hydroxyhexanoyl-[acyl-carrier protein] + Coenzyme A ⇌ Acyl carrier protein + (R)-Hydroxyhexanoyl-CoA  (cytosol)

3. 3 Hydroxyacyl ACPCoA Transacylase (3HAACOAT80)
   (R)-3-Hydroxyoctanoyl-[acyl-carrier protein] + Coenzyme A ⇌ Acyl carrier protein + (R)-Hydroxyoctanoyl-CoA  (cytosol)

4. 3R  3 Hydroxyacyl CoANADP oxidoreductase (RHACOAR80), EC 1.1.1.36
   3-Oxooctanoyl-CoA + H+ + Nicotinamide adenine dinucleotide phosphate - reduced ⇌ Nicotinamide adenine dinucleotide phosphate + (R)-Hydroxyoctanoyl-CoA  (cytosol)

5. 3R  3 Hydroxyacyl CoANADP oxidoreductase (RHACOAR60), EC 1.1.1.36
   3-Oxohexanoyl-CoA + H+ + Nicotinamide adenine dinucleotide phosphate - reduced ⇌ Nicotinamide adenine dinucleotide phosphate + (R)-Hydroxyhexanoyl-CoA  (cytosol)

6. R  Hydroxyacyl CoANADP oxidoreductase (RHACOAR120)
   3-Oxododecanoyl-CoA + H+ + Nicotinamide adenine dinucleotide phosphate - reduced ⇌ Nicotinamide adenine dinucleotide phosphate + (R)-3-Hydroxydodecanoyl-CoA  (cytosol)